Purine metabolism - Candidatus Mycoplasma haematolamae
KEGG pathway mhl00230
Organism: Candidatus Mycoplasma haematolamae (Prokaryotes > Bacteria > Mycoplasmatota > Mycoplasma)
Derived from the reference map by orthology, which does not show that the pathway is active here.
Only part of this genome's gene assignments is listed here.
Class: Metabolism > Nucleotide metabolism

Guanine ribonucleotide biosynthesis, IMP => GDP,GTP (module M00050, partly present)
(1) IMP => Xanthosine 5'-phosphate. Reaction R01130.
(2) Xanthosine 5'-phosphate => GMP. ATP + Xanthosine 5'-phosphate + Ammonia <=> AMP + Diphosphate + GMP (R01230, EC 6.3.5.2). Catalysed by GMP synthase (glutamine-hydrolysing): guaA (MHLP_02370). Alternatively: ATP + Xanthosine 5'-phosphate + L-Glutamine + H2O <=> AMP + Diphosphate + GMP + L-Glutamate (R01231, EC 6.3.5.2). Catalysed by GMP synthase (glutamine-hydrolysing): guaA.
(3) GMP <=> GDP. ATP + GMP <=> ADP + GDP (R00332, EC 2.7.4.8). Catalysed by guanylate kinase: gmk (MHLP_00575).
(4) GDP <=> GTP. Reaction R00330.

Adenine ribonucleotide biosynthesis, IMP => ADP,ATP (module M00049, partly present)
(1) IMP => N6-(1,2-Dicarboxyethyl)-AMP. GTP + IMP + L-Aspartate <=> GDP + Orthophosphate + N6-(1,2-Dicarboxyethyl)-AMP (R01135, EC 6.3.4.4). Catalysed by adenylosuccinate synthase: MHLP_00320.
(2) N6-(1,2-Dicarboxyethyl)-AMP => AMP. Reaction R01083.
(3) AMP <=> ADP. ATP + AMP <=> 2 ADP (R00127, EC 2.7.4.3). Catalysed by adenylate kinase: adk (MHLP_02615).
(4) ADP <=> ATP. Reaction R00331.

Further reactions
* D-Ribose 5-phosphate => 5-Phospho-alpha-D-ribose 1-diphosphate. ATP + D-Ribose 5-phosphate <=> AMP + 5-Phospho-alpha-D-ribose 1-diphosphate (R01049, EC 2.7.6.1). Catalysed by ribose-phosphate pyrophosphokinase: MHLP_00070.
* dAMP <=> dADP. ATP + dAMP <=> ADP + dADP (R01547, EC 2.7.4.3). Catalysed by adenylate kinase: adk.
* ADP => dADP. dADP + Thioredoxin disulfide + H2O <=> Thioredoxin + ADP (R02017, EC 1.17.4.1). Catalysed by ribonucleoside-diphosphate reductase beta chain: nrdF (MHLP_00735).
* GDP => dGDP. dGDP + Thioredoxin disulfide + H2O <=> GDP + Thioredoxin (R02019, EC 1.17.4.1). Catalysed by ribonucleoside-diphosphate reductase beta chain: nrdF.
* dGMP <=> dGDP. ATP + dGMP <=> ADP + dGDP (R02090, EC 2.7.4.8). Catalysed by guanylate kinase: gmk.
* dZMP => dZDP. dZMP + ATP <=> dZDP + ADP (R12852, EC 2.7.4.8). Catalysed by guanylate kinase: gmk.

Modules complete in this genome
* PRPP biosynthesis, ribose-5P => PRPP (M00005)
